Pathway: Notch signaling pathway - Dasypus novemcinctus (nine-banded armadillo)
KEGG pathway dnm04330
Organism: Dasypus novemcinctus (nine-banded armadillo) (Eukaryotes > Animals > Mammals > other Eutheria)
Derived from the reference map by orthology, which does not show that the pathway is active here.
Class: Environmental Information Processing > Signal transduction

Interactions and regulation (reference wiring, genes placed by orthology)
  Key: -> activation, -| inhibition, => induced expression, =| repressed expression, --- binding, -+- dissociation, ..> indirect effect, -/- lost interaction, ... state change.
  MFNG -> NOTCH1/NOTCH2/NOTCH4 (inhibition)
  NOTCH1/NOTCH2/NOTCH4 -> DTX3 group (DTX3, DTX2, DTX3L, DTX4)
  NOTCH1/NOTCH2/NOTCH4 is linked to RBPJL/RBPJ via Notch intracellular domain
  RBPJL/RBPJ => HES1/HES5; PTCRA; HEY2/HEYL/HEY1
  RBPJL/RBPJ --- SNW1
  DLL4/DLL1/DLL3 -> NOTCH1/NOTCH2/NOTCH4
  JAG1/JAG2 -> NOTCH1/NOTCH2/NOTCH4 (inhibition)
  ADAM17 -> NOTCH1/NOTCH2/NOTCH4
  NUMBL/NUMB -| NOTCH1/NOTCH2/NOTCH4
  ITCH -| NOTCH1/NOTCH2/NOTCH4 (ubiquitination)
  the complex of APH1A/APH1B + PSEN1/PSEN2 + PSENEN + NCSTN -> NOTCH1/NOTCH2/NOTCH4
  the complex of CREBBP group (CREBBP, EP300, KAT2B, KAT2A) + MAML3/MAML2/MAML1 -> RBPJL/RBPJ
  DVL1/DVL3/DVL2 -| NOTCH1/NOTCH2/NOTCH4
  SPEN -| RBPJL/RBPJ
  the complex of HDAC1/HDAC2 + CTBP1/CTBP2 -| RBPJL/RBPJ
  HES1 -| RBPJL/RBPJ
  the complex of HDAC1/HDAC2 + TLE3 group (TLE3, TLE6, TLE2, TLE1, TLE4) -| RBPJL/RBPJ
  the complex of HDAC1/HDAC2 + CIRSR + NCOR2 -| RBPJL/RBPJ
  ATXN1L/ATXN1 -| RBPJL/RBPJ

Genes
  DVL1 (101411225): segment polarity protein dishevelled homolog DVL-1 [K02353]
  DVL3 (101435196): segment polarity protein dishevelled homolog DVL-3 isoform X1 [K02353]
  DVL2 (101439692): LOW QUALITY PROTEIN: segment polarity protein dishevelled homolog DVL-2 [K02353]
  NOTCH1 (101426255): LOW QUALITY PROTEIN: neurogenic locus notch homolog protein 1 [K02599]
  CTBP1 (101430689): C-terminal-binding protein 1 [K04496; EC 1.1.1.428]
  CTBP2 (101434905): C-terminal-binding protein 2 isoform X1 [K04496; EC 1.1.1.428]
  TLE3 (101419567): LOW QUALITY PROTEIN: transducin-like enhancer protein 3 [K04497]
  TLE6 (101430209): transducin-like enhancer protein 6 [K04497]
  TLE2 (101430645): transducin-like enhancer protein 2 [K04497]
  TLE1 (101441452): transducin-like enhancer protein 1 isoform X1 [K04497]
  TLE4 (101445025): transducin-like enhancer protein 4 isoform X1 [K04497]
  CREBBP (101419186): LOW QUALITY PROTEIN: CREB-binding protein [K04498; EC 2.3.1.48]
  EP300 (101443141): LOW QUALITY PROTEIN: histone acetyltransferase p300 [K04498; EC 2.3.1.48]
  PSEN1 (101438038): presenilin-1 isoform X1 [K04505; EC 3.4.23.-]
  PSEN2 (101411493): presenilin 2 [K04522; EC 3.4.23.-]
  ITCH (101430618): E3 ubiquitin-protein ligase Itchy homolog isoform X1 [K05632; EC 2.3.2.26]
  MFNG (101437450): beta-1,3-N-acetylglucosaminyltransferase manic fringe [K05948; EC 2.4.1.222]
  DLL4 (101427911): delta [K06051]
  DLL1 (101436535): delta [K06051]
  DLL3 (101440620): delta [K06051]
  JAG1 (101446816): protein jagged-1 [K06052]
  RBPJL (101418842): recombining binding protein suppressor of hairless-like protein [K06053]
  RBPJ (101431819): recombining binding protein suppressor of hairless isoform X2 [K06053]
  HES1 (101447133): LOW QUALITY PROTEIN: transcription factor HES-1 [K06054]
  HES5 (101425194): LOW QUALITY PROTEIN: transcription factor HES-5 [K06055]
  PTCRA (101422793): pre T-cell antigen receptor alpha [K06056]
  NUMBL (101428143): numb-like protein isoform X1 [K06057]
  NUMB (101433834): protein numb homolog isoform X1 [K06057]
  DTX3 (101421868): deltex [K06058; EC 2.3.2.27]
  DTX2 (101424664): deltex [K06058; EC 2.3.2.27]
  DTX3L (101443873): deltex [K06058; EC 2.3.2.27]
  DTX4 (105744129): deltex [K06058; EC 2.3.2.27]
  ADAM17 (101418734): disintegrin and metalloproteinase domain-containing protein 17 [K06059; EC 3.4.24.86]
  MAML3 (101419603): mastermind-like protein 3 isoform X1 [K06061]
  MAML2 (101425725): mastermind-like protein 2 [K06061]
  MAML1 (101437332): mastermind-like protein 1 isoform X2 [K06061]
  KAT2B (101427430): histone acetyltransferase KAT2B [K06062; EC 2.3.1.48]
  KAT2A (101439820): histone acetyltransferase KAT2A isoform X3 [K06062; EC 2.3.1.48]
  SNW1 (101410837): SNW domain-containing protein 1 [K06063]
  NCOR2 (101435863): nuclear receptor corepressor 2 [K06065]
  CIRSR (101411153): CBF1 interacting corepressor [K06066]
  HDAC1 (101425169): histone deacetylase 1 [K06067; EC 3.5.1.98]
  HDAC2 (101431300): histone deacetylase 2 [K06067; EC 3.5.1.98]
  PSENEN (101428335): gamma-secretase subunit PEN-2 [K06170]
  NCSTN (101418655): nicastrin [K06171]
  APH1A (101416570): gamma-secretase subunit APH-1A [K06172]
  APH1B (101430606): LOW QUALITY PROTEIN: gamma-secretase subunit APH-1B [K06172]
  HEY2 (101418836): hairy/enhancer-of-split related with YRPW motif protein 2 [K09091]
  HEYL (101431462): hairy/enhancer-of-split related with YRPW motif-like protein [K09091]
  HEY1 (101435613): hairy/enhancer-of-split related with YRPW motif protein 1 isoform X1 [K09091]
  NOTCH2 (101438192): neurogenic locus notch homolog protein 2 [K20994]
  NOTCH4 (101439225): neurogenic locus notch homolog protein 4 [K20996]
  JAG2 (101445434): jagged-2 [K21635]
  ATXN1L (101429588): ataxin-1 [K23616]
  ATXN1 (111761916): ataxin-1 [K23616]
  SPEN (101427827): msx2-interacting protein isoform X1 [K25100]
